# Propanoate metabolism - Pelagibacterium nitratireducens
KEGG pathway pnf00640
Organism: Pelagibacterium nitratireducens (Prokaryotes > Bacteria > Alphaproteobacteria > Pelagibacterium)
The steps and any description are KEGG's general ones. This genome's genes are matched to them by orthology.
Only part of this genome's gene assignments is listed here.
Class: Metabolism > Carbohydrate metabolism

Propanoyl-CoA metabolism, propanoyl-CoA => succinyl-CoA (module M00741, partly present)
Step 1: Propanoyl-CoA => (S)-Methylmalonyl-CoA. Reaction R01859.
Step 2: (S)-Methylmalonyl-CoA <=> (R)-Methylmalonyl-CoA. (R)-Methylmalonyl-CoA <=> (S)-Methylmalonyl-CoA (R02765, EC 5.1.99.1). Catalysed by methylmalonyl-CoA/ethylmalonyl-CoA epimerase: mce (V6617_05675).
Step 3: (R)-Methylmalonyl-CoA <=> Succinyl-CoA (R00833, EC 5.4.99.2). Catalysed by methylmalonyl-CoA mutase: scpA (V6617_05670).

Further reactions
(Z)-But-2-ene-1,2,3-tricarboxylate <=> (2S,3R)-3-Hydroxybutane-1,2,3-tricarboxylate. (2S,3R)-3-Hydroxybutane-1,2,3-tricarboxylate <=> (Z)-But-2-ene-1,2,3-tricarboxylate + H2O (R04425, EC 4.2.1.99). Catalysed by aconitate hydratase A / 2-methylisocitrate dehydratase: acnA (V6617_00605).
(2S,3R)-3-Hydroxybutane-1,2,3-tricarboxylate <=> Succinate. (2S,3R)-3-Hydroxybutane-1,2,3-tricarboxylate <=> Pyruvate + Succinate (R00409, EC 4.1.3.30). Catalysed by isocitrate/methylisocitrate lyase: aceA (V6617_00185).
Propanoyl-CoA <=> Propionyladenylate. Propionyladenylate + CoA <=> AMP + Propanoyl-CoA (R00926, EC 6.2.1.1). Catalysed by acetyl-CoA synthetase: acs (V6617_07235), acs (V6617_08315).
Propionyladenylate <=> Propanoate. ATP + Propanoate <=> Diphosphate + Propionyladenylate (R01354, EC 6.2.1.1). Catalysed by acetyl-CoA synthetase: acs.
Enzyme N6-(dihydrolipoyl)lysine => Enzyme N6-(lipoyl)lysine. Enzyme N6-(dihydrolipoyl)lysine + NAD+ <=> Enzyme N6-(lipoyl)lysine + NADH + H+ (R07618, EC 1.8.1.4). Catalysed by dihydrolipoyl dehydrogenase: lpdA (V6617_01135), lpdA (V6617_10425).
Acetyl-CoA => Malonyl-CoA. ATP + Acetyl-CoA + HCO3- <=> ADP + Orthophosphate + Malonyl-CoA (R00742, EC 6.4.1.2). Catalysed by acetyl-CoA carboxylase, biotin carboxylase subunit: accC (V6617_09205); acetyl-CoA carboxylase carboxyl transferase subunit beta: accD (V6617_17765); acetyl-CoA carboxylase biotin carboxyl carrier protein: accB (V6617_09210).
Succinate <=> Succinyl-CoA. ATP + Succinate + CoA <=> ADP + Orthophosphate + Succinyl-CoA (R00405, EC 6.2.1.5). Catalysed by succinyl-CoA synthetase alpha subunit: sucD (V6617_01115); succinyl-CoA synthetase beta subunit: sucC (V6617_01110).
